7-cyano-7-deazaguanine biosynthesis in Candidatus Thiothrix singaporensis

Class: Purine metabolism. Proteins placed by automatic annotation (unreviewed entries).

Member: 6-carboxytetrahydropterin synthase (EC 4.1.2.50). Genes: HZT40_06410 (A0A7L6AQH6)
  7,8-dihydroneopterin 3'-triphosphate + H2O = 6-carboxy-5,6,7,8-tetrahydropterin + triphosphate + acetaldehyde + 2 H(+) [RHEA:27966]
Member: 7-cyano-7-deazaguanine synthase (EC 6.3.4.20). Genes: queC (HZT40_06415, A0A7L6AQE8)
  7-carboxy-7-carbaguanine + NH4(+) + 2 ATP = 7-cyano-7-carbaguanine + 2 AMP + 2 diphosphate + 2 H(+) [RHEA:27982]
